Shewanella_hanedai_NWS_MAG_00004__testmultiplegenomes_RAST_fbamodel_SEED_model (TheMEMOLab/SalmonMicrobialGenomeAtlas_SMGA): Riboflavin metabolism
Organism: Shewanella hanedai
9 reactions and 6 genes.
The model file names no subsystems; reactions are grouped by the subsystem or pathway that their identifiers have in BiGG, VMH, KEGG or MetaCyc, so a group may be only a fragment of its pathway.

1. D ribulose 5 phosphate formate lyase L 3 4 dihydroxybutan 2 one 4 phosphate forming (rxn05040_c0), EC 4.1.99.12
   D-Ribulose5-phosphate → Formate + H+ + 3-4-dihydroxy-2-butanone4-phosphate  (cytosol_0)
   Genes: Shewanella_hanedai_NWS_MAG_00004__testmultiplegenomes.RAST.CDS.572 or Shewanella_hanedai_NWS_MAG_00004__testmultiplegenomes.RAST.CDS.794

2. 5 amino 6 D ribitylaminouracil butanedionetransferase (rxn03080_c0), EC 2.5.1.78
   4--1-D-Ribitylamino-5-aminouracil + 3-4-dihydroxy-2-butanone4-phosphate → 2 H2O + Phosphate + H+ + 6-7-Dimethyl-8--1-D-ribityllumazine  (cytosol_0)
   Genes: Shewanella_hanedai_NWS_MAG_00004__testmultiplegenomes.RAST.CDS.573

3. 6 7 Dimethyl 8 1 D ribityllumazine 6 7 dimethyl 8 1 D ribityllumazine 2 3 butanediyltransferase (rxn00048_c0), EC 2.5.1.9
   H+ + 2 6-7-Dimethyl-8--1-D-ribityllumazine → Riboflavin + 4--1-D-Ribitylamino-5-aminouracil  (cytosol_0)
   Genes: Shewanella_hanedai_NWS_MAG_00004__testmultiplegenomes.RAST.CDS.571

4. ATP:riboflavin 5'-phosphotransferase (rxn00392_c0), EC 2.7.1.26
   ATP + Riboflavin ⇌ ADP + FMN + H+  (cytosol_0)
   Genes: Shewanella_hanedai_NWS_MAG_00004__testmultiplegenomes.RAST.CDS.2344

5. ATP:FMN adenylyltransferase (rxn00122_c0), EC 2.7.7.2
   ATP + FMN → PPi + FAD  (cytosol_0)
   Genes: Shewanella_hanedai_NWS_MAG_00004__testmultiplegenomes.RAST.CDS.2344

6. GTP 7 8 8 9 dihydrolase diphosphate forming (rxn00300_c0), EC 3.5.4.25
   3 H2O + GTP → PPi + Formate + 3 H+ + 2,5-Diamino-6-(5'-phosphoribosylamino)-4-pyrimidineone  (cytosol_0)
   Genes: Shewanella_hanedai_NWS_MAG_00004__testmultiplegenomes.RAST.CDS.572

7. 2 5 Diamino 6 hydroxy 4 5 phosphoribosylamino pyrimidine 2 aminohydrolase (rxn02475_c0), EC 3.5.4.26
   H2O + H+ + 2,5-Diamino-6-(5'-phosphoribosylamino)-4-pyrimidineone → NH3 + 5-Amino-6--5-phosphoribosylaminouracil  (cytosol_0)
   Genes: Shewanella_hanedai_NWS_MAG_00004__testmultiplegenomes.RAST.CDS.570

8. 5-amino-6-(5-phosphoribitylamino)uracil:NADP+ 1'-oxidoreductase (rxn02474_c0), EC 1.1.1.193
   NADP + 5-Amino-6--5-phosphoribitylaminouracil ⇌ NADPH + H+ + 5-Amino-6--5-phosphoribosylaminouracil  (cytosol_0)
   Genes: Shewanella_hanedai_NWS_MAG_00004__testmultiplegenomes.RAST.CDS.570

9. 2,5-diamino-6-ribitylamino-4(3H)-pyrimidinone 5'-phosphate deaminase (rxn10506_c0), EC 3.5.4.-
   H2O + H+ + 2,5-diamino-6-ribitylamino-4(3H)-pyrimidinone 5'-phosphate → NH3 + 5-Amino-6--5-phosphoribitylaminouracil  (cytosol_0)
   Genes: Shewanella_hanedai_NWS_MAG_00004__testmultiplegenomes.RAST.CDS.570